A KEGG organism pathway
Organism: Aerococcus viridans (Prokaryotes > Bacteria > Bacilli > Aerococcus)
Derived from the reference map by orthology, which does not show that the pathway is active here.

Reactions:
- Acetyl-CoA <=> Acetoacetyl-CoA. 2 Acetyl-CoA <=> CoA + Acetoacetyl-CoA (R00238, EC 2.3.1.9). Catalysed by acetyl-CoA C-acetyltransferase: AWM76_05465, AWM76_09535.
- Acetoacetyl-CoA + Acetyl-CoA => (S)-3-Hydroxy-3-methylglutaryl-CoA. (S)-3-Hydroxy-3-methylglutaryl-CoA + CoA <=> Acetyl-CoA + H2O + Acetoacetyl-CoA (R01978, EC 2.3.3.10). Catalysed by hydroxymethylglutaryl-CoA synthase: AWM76_07830.
- Pyruvate => Acetyl-CoA. Acetyl-CoA + Formate <=> CoA + Pyruvate (R00212, EC 2.3.1.54). Catalysed by formate C-acetyltransferase: AWM76_07045.
- Pyruvate => (S)-2-Acetolactate. (S)-2-Acetolactate + CO2 <=> 2 Pyruvate (R00226, EC 2.2.1.6). Catalysed by acetolactate synthase I/II/III large subunit: AWM76_09960; acetolactate synthase I/III small subunit: AWM76_09955.
- (S)-2-Acetolactate => (R)-Acetoin. (S)-2-Acetolactate <=> (R)-Acetoin + CO2 (R02948, EC 4.1.1.5). Catalysed by acetolactate decarboxylase: AWM76_08510.
- (R)-Acetoin <=> (R,R)-Butane-2,3-diol. (R,R)-Butane-2,3-diol + NAD+ <=> (R)-Acetoin + NADH + H+ (R02946, EC 1.1.1.4). Catalysed by meso-butanediol dehydrogenase / (S,S)-butanediol dehydrogenase / diacetyl reductase: AWM76_06795.
- Diacetyl => (R)-Acetoin. (R)-Acetoin + NAD+ <=> Diacetyl + NADH + H+ (R02855, EC 1.1.1.303). Catalysed by meso-butanediol dehydrogenase / (S,S)-butanediol dehydrogenase / diacetyl reductase: AWM76_06795.
- Diacetyl => (S)-Acetoin. Diacetyl + NADH + H+ <=> (S)-Acetoin + NAD+ (R09078, EC 1.1.1.304). Catalysed by meso-butanediol dehydrogenase / (S,S)-butanediol dehydrogenase / diacetyl reductase: AWM76_06795.
- (S)-Acetoin <=> (S,S)-Butane-2,3-diol. (S,S)-Butane-2,3-diol + NAD+ <=> (S)-Acetoin + NADH + H+ (R03707, EC 1.1.1.76). Catalysed by meso-butanediol dehydrogenase / (S,S)-butanediol dehydrogenase / diacetyl reductase: AWM76_06795.
- Butanal => Butanoyl-CoA. Butanal + CoA + NAD+ <=> Butanoyl-CoA + NADH + H+ (R01172, EC 1.2.1.10). Catalysed by acetaldehyde dehydrogenase / alcohol dehydrogenase: AWM76_07035.
- Crotonoyl-CoA => Butanoyl-CoA. Butanoyl-CoA + NAD+ <=> Crotonoyl-CoA + NADH + H+ (R01171, EC 1.3.1.44). Catalysed by enoyl-[acyl-carrier protein] reductase / trans-2-enoyl-CoA reductase (NAD+): AWM76_02130.
- (S)-3-Hydroxybutanoyl-CoA <=> Acetoacetyl-CoA. (S)-3-Hydroxybutanoyl-CoA + NAD+ <=> Acetoacetyl-CoA + NADH + H+ (R01975, EC 1.1.1.35). Catalysed by 3-hydroxyacyl-CoA dehydrogenase: AWM76_09215.
- (R)-3-Hydroxybutanoyl-CoA <=> Crotonoyl-CoA. (R)-3-Hydroxybutanoyl-CoA <=> Crotonoyl-CoA + H2O (R03027, EC 4.2.1.55). Catalysed by 3-hydroxybutyryl-CoA dehydratase: AWM76_03140.
- meso-2,3-Butanediol <=> (R)-Acetoin. meso-2,3-Butanediol + NAD+ <=> (R)-Acetoin + NADH + H+ (R10505, EC 1.1.1.-). Catalysed by meso-butanediol dehydrogenase / (S,S)-butanediol dehydrogenase / diacetyl reductase: AWM76_06795.

The pathway described above: Butanoate metabolism - Aerococcus viridans
KEGG pathway avs00650
Class: Metabolism > Carbohydrate metabolism
